Organism: Fragaria vesca
Source: MapMan bin assignment (PLAZA 5.0)

Genes assigned to this bin (1):
- FvH4_4g10790

MapMan bin: Coenzyme metabolism > chlorophyll metabolism > chlorophyll biosynthesis > magnesium-chelatase complex > accessory component GUN4
Identifier: 7.13.1.1.4
Parent bin: Coenzyme metabolism > chlorophyll metabolism > chlorophyll biosynthesis > magnesium-chelatase complex
